EMBL GEMs Methylomonas denitrificans FJG1: Pyruvate metabolism
Organism: Methylomonas denitrificans FJG1
10 reactions and 14 genes.
The model file names no subsystems; reactions are grouped by the subsystem or pathway that their identifiers have in BiGG, VMH, KEGG or MetaCyc, so a group may be only a fragment of its pathway.

reaction | equation | compartment | EC | gene rule | PMID
ACKr: Acetate kinase | Acetate + ATP <-> Acetyl phosphate + ADP | cytosol | 2.7.2.15 | WP_036275948.1 or WP_062327430.1 | -
PTAr: Phosphotransacetylase | Acetyl-CoA + Phosphate <-> Acetyl phosphate + CoA | cytosol | 2.3.1.8 | WP_052141908.1 | -
ACS: Acetyl-CoA synthetase | Acetate + ATP + CoA -> Acetyl-CoA + AMP + Diphosphate | cytosol | 6.2.1.1 | WP_036273386.1 | -
NAabcO: Sodium transport out via ABC system | ATP [cytosol] + H2O [cytosol] + Sodium [cytosol] -> ADP [cytosol] + H+ [cytosol] + Phosphate [cytosol] + Sodium [extracellular space] | several | 3.6.3.15, 3.6.3.7 | WP_036274317.1 and WP_062329521.1 | -
OAADC: Oxaloacetate decarboxylase | H+ + Oxaloacetate -> CO2 + Pyruvate | cytosol | 4.1.1.3 | WP_036272134.1 or WP_062328203.1 | -
PFL: Pyruvate formate lyase | CoA + Pyruvate -> Acetyl-CoA + Formate | cytosol | 2.3.1.54 | WP_036273274.1 and WP_036273278.1 | -
POR5: Pyruvate synthase | CoA + 2 Flavodoxin semi oxidized + Pyruvate -> Acetyl-CoA + CO2 + 2 Flavodoxin reduced + H+ | cytosol | - | WP_062327361.1 | -
PYRDC: Pyruvate decarboxylase | H+ + Pyruvate -> Acetaldehyde + CO2 | cytosol | 4.1.1.1 | WP_036274882.1 | -
ALCD2ir: Alcohol dehydrogenase  reverse rxn  acetaldehyde   ethanol | Acetaldehyde + H+ + NADH -> Ethanol + NAD+ | cytosol | 1.1.1.71 | WP_036274972.1 or WP_036279893.1 | -
ALCD2x: Alcohol dehydrogenase (ethanol) | Ethanol + NAD+ <-> Acetaldehyde + H+ + NADH | cytosol | 1.1.1.71 | WP_036274972.1 or WP_036279893.1 | -